One subsystem of Gut microbiome atlas model msp_1183, a genome-scale metabolic model of unclassified Lachnoclostridium (metagenomic species pangenome msp_1183): 14 reactions.
The model file names no subsystems; reactions are grouped by the subsystem or pathway that their identifiers have in BiGG, VMH, KEGG or MetaCyc, so a group may be only a fragment of its pathway.

reaction | equation | compartment | EC | gene rule | PMID
NAD+ phosphohydrolase | H2O + NAD => AMP + Nicotinamide ribonucleotide | cytosol | 3.6.1.22, 3.6.1.9 | - | -
ATP:nicotinamide-nucleotide adenylyltransferase | ATP + Nicotinamide ribonucleotide <=> NAD + PPi | cytosol | 2.7.7.1, 2.7.7.18 | - | -
Nicotinamide-D-ribonucleotide amidohydrolase | H2O + Nicotinamide ribonucleotide => NH3 + Nicotinate ribonucleotide | cytosol | 3.5.1.42 | - | -
Nicotinate D-ribonucleotide:pyrophosphate phosphoribosyltransferase | PPi + Nicotinate ribonucleotide <=> H+ + PRPP + Niacin | cytosol | 2.4.2.11 | - | -
Nicotinate-nucleotide:pyrophosphate phosphoribosyltransferase | CO2 + PPi + Nicotinate ribonucleotide <=> 2 H+ + PRPP + Quinolinate | cytosol | 2.4.2.19 | - | -
ATP:nicotinamide-nucleotide adenylyltransferase | ATP + Nicotinate ribonucleotide <=> PPi + Deamido-NAD | cytosol | 2.7.7.1, 2.7.7.18 | - | -
Deamido-NAD+:L-glutamine amido-ligase (AMP-forming) | H2O + ATP + L-Glutamine + Deamido-NAD => NAD + PPi + AMP + L-Glutamate | cytosol | 6.3.5.1 | - | -
Deamino-NAD+ nucleotidohydrolase | H2O + Deamido-NAD => AMP + Nicotinate ribonucleotide | cytosol | 3.6.1.9, 3.6.1.22 | - | -
Nicotinate D-ribonucleotide phosphohydrolase | H2O + Nicotinate ribonucleotide => Phosphate + H+ + Nicotinate D-ribonucleoside | cytosol | 3.1.3.5 | - | -
Nicotinamide ribonucleotide phosphohydrolase | H2O + Nicotinamide ribonucleotide => Phosphate + H+ + N-Ribosylnicotinamide | cytosol | 3.1.3.5 | - | -
N-Ribosylnicotinamide ribohydrolase | H2O + N-Ribosylnicotinamide => H+ + D-Ribose + Nicotinamide | cytosol | 3.2.2.1 | - | -
ATP:NAD+ 2'-phosphotransferase | ATP + NAD => NADP + ADP | cytosol | 2.7.1.23 | - | -
L-aspartate oxidase | O2 + L-Aspartate => H2O2 + H+ + Iminoaspartate | cytosol | 1.4.3.16 | - | -
Pyrazinamidase | H2O + Maleamate => NH3 + Maleate | cytosol | 3.5.1.- | - | -

Subsystem: Nicotinate and nicotinamide metabolism